UDP-N-acetyl-alpha-D-glucosamine biosynthesis in Fontimonas thermophila

Class: Nucleotide-sugar biosynthesis. Proteins placed by automatic annotation (unreviewed entries).

Sub-pathway: UDP-N-acetyl-alpha-D-glucosamine from N-acetyl-alpha-D-glucosamine 1-phosphate
Step 1 of 1: UDP-N-acetylglucosamine diphosphorylase (EC 2.7.7.23); glucosamine-1-phosphate N-acetyltransferase (EC 2.3.1.157). Genes: glmU (SAMN04488120_10915, A0A1I2JRA4)
  N-acetyl-alpha-D-glucosamine 1-phosphate + UTP + H(+) = UDP-N-acetyl-alpha-D-glucosamine + diphosphate [RHEA:13509]
  alpha-D-glucosamine 1-phosphate + acetyl-CoA = N-acetyl-alpha-D-glucosamine 1-phosphate + CoA + H(+) [RHEA:13725]
